Organism: Candidatus Nanosynbacter lyticus TM7x, genome GCF_000803625.1 (Other_Bacteria); 1 of 13 orthologous groups of one pathway present.

- CoaE, Dephospho-CoA kinase (COG0237; EC 2.7.1.24): TM7x_RS00280 (WP_039326760.1, 195 aa)
Not found in this genome: PanB (COG0413), PanE (COG1893), PanD (COG0853), GadA (COG0076), PanC (COG0414), aPPS (COG1701), CoaA (COG1072), PanK (COG5146), PoK (COG1829), CoaBC (COG0452), CoaD (COG0669), CAB4 (COG1019)

Pathway or system: Pantothenate/CoA biosynthesis.
